EMBL GEMs Micromonospora pallida DSM 43817: Glycine, serine, alanine, and threonine metabolism
Organism: Micromonospora pallida DSM 43817
4 reactions and 5 genes.
The model file names no subsystems; reactions are grouped by the subsystem or pathway that their identifiers have in BiGG, VMH, KEGG or MetaCyc, so a group may be only a fragment of its pathway.

reaction | equation | compartment | EC | gene rule | PMID
GLYATi: Glycine C acetyltransferase  irreversible | L-2-Amino-3-oxobutanoate + CoA => Acetyl-CoA + Glycine | cytosol | 2.3.1.37 | WP_091640232.1 | -
HSDx | L-Homoserine + NAD+ <=> L-Aspartate 4-semialdehyde + H+ + NADH | cytosol | 1.1.1.3 | WP_091651139.1 | -
THRA2i: L-allo-Threonine Aldolase | L-Allo-threonine => Acetaldehyde + Glycine | cytosol | 4.1.2.5 | WP_091638733.1 or WP_091641392.1 | -
THRAi: Threonine aldolase | L-Threonine => Acetaldehyde + Glycine | cytosol | 4.1.2.5 | WP_091638733.1 or WP_091641392.1 or WP_091651183.1 | -

Genes: WP_091640232.1, WP_091651139.1, WP_091638733.1, WP_091641392.1, WP_091651183.1